# Ubiquinone and other terpenoid-quinone biosynthesis - Ehrlichia sennetsu
KEGG pathway nse00130
Organism: Ehrlichia sennetsu (Prokaryotes > Bacteria > Alphaproteobacteria > Ehrlichia)
Projected from a reference pathway through KEGG orthologs, so not all of it need apply to this organism.
Class: Metabolism > Metabolism of cofactors and vitamins

Ubiquinone (UQ), also called coenzyme Q, and plastoquinone (PQ) are electron carriers in oxidative phosphorylation and photosynthesis, respectively. The quinoid nucleus of ubiquinone is derived from the shikimate pathway; 4-hydroxybenzoate is directly formed from chorismate in bacteria, while it can be formed from either chorismate or tyrosine in yeast. The following biosynthesis of terpenoid moiety involves reactions of prenylation, decarboxylation, and three hydroxylations alternating with three methylations. The order of these reactions are somewhat different between bacteria and yeast. Phylloquinone (vitamin K1), menaquinone (vitamin K2), and tocopherol (vitamin E) are fat-soluble vitamins. Phylloquinone is a compound present in all photosynthetic plants serving as a cofactor for photosystem I-mediated electron transport. Menaquinone is an obligatory component of the electron-transfer pathway in bacteria.

Ubiquinone biosynthesis, prokaryotes, chorismate (+ polyprenyl-PP) => ubiquinol (module M00117, partly present)
(1) Chorismate <=> 4-Hydroxybenzoate. Reaction R01302. No gene is listed for this step.
(2) 4-Hydroxybenzoate + all-trans-Polyprenyl diphosphate => 4-Hydroxy-3-polyprenylbenzoate. all-trans-Polyprenyl diphosphate + 4-Hydroxybenzoate <=> 4-Hydroxy-3-polyprenylbenzoate + Diphosphate (R05000, EC 2.5.1.39). Catalysed by 4-hydroxybenzoate polyprenyltransferase: ubiA (NSE_0806).
(3) 4-Hydroxy-3-polyprenylbenzoate => 2-Polyprenylphenol. Reaction R04985. No gene is listed for this step.
(4) 2-Polyprenylphenol => 2-Polyprenyl-6-hydroxyphenol. Reaction R08768. No gene is listed for this step.
(5) 2-Polyprenyl-6-hydroxyphenol => 2-Polyprenyl-6-methoxyphenol. 2-Polyprenyl-6-hydroxyphenol + S-Adenosyl-L-methionine <=> 2-Polyprenyl-6-methoxyphenol + S-Adenosyl-L-homocysteine (R08769, EC 2.1.1.222). Catalysed by 2-polyprenyl-6-hydroxyphenyl methylase / 3-demethylubiquinone-9 3-methyltransferase: ubiG (NSE_0628).
(6) 2-Polyprenyl-6-methoxyphenol => 2-Methoxy-6-all-trans-polyprenyl-1,4-benzoquinol. 2-Polyprenyl-6-methoxyphenol + Oxygen <=> 2-Methoxy-6-all-trans-polyprenyl-1,4-benzoquinol + H2O (R12658, EC 1.14.13.-). Catalysed by 2-octaprenyl-6-methoxyphenol hydroxylase: NSE_0384.
(7) 2-Methoxy-6-all-trans-polyprenyl-1,4-benzoquinol => 5-Methoxy-2-methyl-3-(all-trans-polyprenyl)benzene-1,4-diol. S-Adenosyl-L-methionine + 2-Methoxy-6-all-trans-polyprenyl-1,4-benzoquinol <=> S-Adenosyl-L-homocysteine + 5-Methoxy-2-methyl-3-(all-trans-polyprenyl)benzene-1,4-diol (R09737, EC 2.1.1.201). Catalysed by demethylmenaquinone methyltransferase / 2-methoxy-6-polyprenyl-1,4-benzoquinol methylase: ubiE (NSE_0950).
(8) 5-Methoxy-2-methyl-3-(all-trans-polyprenyl)benzene-1,4-diol => 3-Demethylubiquinol. 5-Methoxy-2-methyl-3-(all-trans-polyprenyl)benzene-1,4-diol + Reduced acceptor + Oxygen <=> 3-Demethylubiquinol + Acceptor + H2O (R12067, EC 1.14.99.60). Catalysed by 3-demethoxyubiquinol 3-hydroxylase: NSE_0339.
(9) 3-Demethylubiquinol => Ubiquinol. S-Adenosyl-L-methionine + 3-Demethylubiquinol <=> S-Adenosyl-L-homocysteine + Ubiquinol (R12657, EC 2.1.1.64). Catalysed by 2-polyprenyl-6-hydroxyphenyl methylase / 3-demethylubiquinone-9 3-methyltransferase: ubiG.

Further reactions
  Demethylmenaquinol => Menaquinol. Demethylmenaquinol + S-Adenosyl-L-methionine <=> Menaquinol + S-Adenosyl-L-homocysteine (R09736, EC 2.1.1.163). Catalysed by demethylmenaquinone methyltransferase / 2-methoxy-6-polyprenyl-1,4-benzoquinol methylase: ubiE.
  Links 2-Polyprenyl-3-methyl-6-methoxy-1,4-benzoquinone and 2-Polyprenyl-3-methyl-5-hydroxy-6-methoxy-1,4-benzoquinone. 2-Polyprenyl-3-methyl-6-methoxy-1,4-benzoquinone + Reduced acceptor + Oxygen <=> 2-Polyprenyl-3-methyl-5-hydroxy-6-methoxy-1,4-benzoquinone + Acceptor + H2O (R08775, EC 1.14.13.-). Catalysed by 3-demethoxyubiquinol 3-hydroxylase: NSE_0339.
  2-Polyprenyl-6-methoxyphenol + Oxygen <=> 2-Polyprenyl-6-methoxy-1,4-benzoquinone + H2O (R08773, EC 1.14.13.-). Catalysed by 2-octaprenyl-6-methoxyphenol hydroxylase: NSE_0384.
  2-Polyprenyl-6-methoxy-1,4-benzoquinone + S-Adenosyl-L-methionine <=> 2-Polyprenyl-3-methyl-6-methoxy-1,4-benzoquinone + S-Adenosyl-L-homocysteine (R08774). Catalysed by demethylmenaquinone methyltransferase / 2-methoxy-6-polyprenyl-1,4-benzoquinol methylase: ubiE.

Compounds on the reference map, across all species
L-Tyrosine; 4-Hydroxybenzoate; p-Coumaroyl-CoA; Chorismate; Geranyl diphosphate; Geranylgeranyl diphosphate; Ubiquinol; trans-Cinnamate; Homogentisate; 4-Coumarate; Menaquinone; Isochorismate; 3-(4-Hydroxyphenyl)pyruvate; Phylloquinone; alpha-Tocopherol; gamma-Tocopherol; 2-Succinylbenzoate; 4-Hydroxybenzoyl-CoA; 2-Succinylbenzoyl-CoA; Phylloquinol; 1,4-Dihydroxy-2-naphthoate; (R)-3-(4-Hydroxyphenyl)lactate; 4-(beta-D-Glucosyloxy)benzoate; all-trans-Nonaprenyl diphosphate; Phytyl diphosphate; 2-Polyprenylphenol; (1R,6R)-6-Hydroxy-2-succinylcyclohexa-2,4-diene-1-carboxylate; Menaquinol; all-trans-Polyprenyl diphosphate; 4-Hydroxy-3-polyprenylbenzoate; Vitamin K1 epoxide; Spirodilactone; Geranylhydroquinone; 2-Phytyl-1,4-naphthoquinone; delta-Tocopherol; beta-Tocopherol; alpha-Tocotrienol; beta-Tocotrienol; gamma-Tocotrienol; delta-Tocotrienol; 1,4-Dihydroxy-2-naphthoyl-CoA; 2-Methyl-6-phytylquinol; 2,3-Dimethyl-5-phytylquinol; 2-Succinyl-5-enolpyruvyl-6-hydroxy-3-cyclohexene-1-carboxylate; Plastoquinol-9; Futalosine; Dehypoxanthine futalosine; Cyclic dehypoxanthine futalosine; 1,4-Dihydroxy-6-naphthoate; Shikonin; 2-Polyprenyl-6-hydroxyphenol; 2-Polyprenyl-6-methoxyphenol; 3,4-Dihydroxy-5-polyprenylbenzoate; 3-Methoxy-4-hydroxy-5-polyprenylbenzoate; 2-Methyl-6-solanyl-1,4-benzoquinol; Geranyl-hydroxybenzoate; 3''-Hydroxy-geranylhydroquinone; Deoxyshikonin; Dihydroechinofuran; Dihydroshikonofuran; Demethylmenaquinol; 2-Methoxy-6-all-trans-polyprenyl-1,4-benzoquinol; 5-Methoxy-2-methyl-3-(all-trans-polyprenyl)benzene-1,4-diol; 2,3-Epoxymenaquinone; 6-Geranylgeranyl-2-methylbenzene-1,4-diol; 6-Geranylgeranyl-2,3-dimethylbenzene-1,4-diol; 3-[(1-Carboxyvinyl)oxy]benzoate; 6-Amino-6-deoxyfutalosine; Demethylphylloquinol; 3-Demethylubiquinol; 2-Carboxy-1,4-naphthoquinone

Related pathways
  Oxidative phosphorylation; Phenylalanine, tyrosine and tryptophan biosynthesis; Terpenoid backbone biosynthesis
